A KEGG organism pathway
Organism: Herpailurus yagouaroundi (jaguarundi) (Eukaryotes > Animals > Mammals > Carnivora)
Genes are placed on KEGG's reference pathway by orthology. The organism may not use every step.

[Genes]
  DNTT (121037047): DNA nucleotidylexotransferase isoform X1 [K00977; EC 2.7.7.31]
  CD38 (121038074): ADP-ribosyl cyclase/cyclic ADP-ribose hydrolase 1 isoform X1 [K01242; EC 3.2.2.6, 2.4.99.20]
  MME (121033874): neprilysin [K01389; EC 3.4.24.11]
  TNF (121022312): tumor necrosis factor [K03156]
  CD55 (121022437): complement decay-accelerating factor isoform X1 [K04006]
  CD59 (121043578): CD59 glycoprotein [K04008]
  CR2 (121022445): complement receptor type 2 isoform X1 [K04012]
  IL1A (121044461): interleukin-1 alpha isoform X1 [K04383]
  IL1R1 (121016438): interleukin-1 receptor type 1 isoform X1 [K04386]
  IL1R2 (121016437): interleukin-1 receptor type 2 isoform X1 [K04387]
  CD14 (121010818): monocyte differentiation antigen CD14 [K04391]
  IL1B (121044460): interleukin-1 beta [K04519]
  IL3 (121010877): interleukin-3 [K04736]
  IL6R (121015466): interleukin-6 receptor subunit alpha [K05055]
  IL11RA (121034606): interleukin-11 receptor subunit alpha isoform X1 [K05056]
  CSF3R (121026669): granulocyte colony-stimulating factor receptor isoform X1 [K05061]
  121020164: granulocyte-macrophage colony-stimulating factor receptor alpha [K05066]
  IL5RA (121041339): interleukin-5 receptor subunit alpha [K05067]
  IL2RA (121014860): interleukin-2 receptor subunit alpha isoform X1 [K05068]
  IL4R (121022503): interleukin-4 receptor subunit alpha [K05071]
  IL7R (121043454): interleukin-7 receptor subunit alpha [K05072]
  IL9R (121019804): interleukin-9 receptor isoform X1 [K05073]
  EPOR (121014008): erythropoietin receptor isoform X1 [K05079]
  CSF1R (121045000): macrophage colony-stimulating factor 1 receptor [K05090; EC 2.7.10.1]
  KIT (121035532): mast/stem cell growth factor receptor Kit isoform X1 [K05091; EC 2.7.10.1]
  FLT3 (121012779): receptor-type tyrosine-protein kinase FLT3 [K05092; EC 2.7.10.1]
  IL6 (121028638): interleukin-6 isoform X1 [K05405]
  121026736: interleukin 11 [K05417]
  121026737: interleukin 11 [K05417]
  CSF3 (121044924): granulocyte colony-stimulating factor [K05423]
  CSF2 (121010878): granulocyte-macrophage colony-stimulating factor [K05427]
  IL5 (121010680): interleukin-5 [K05428]
  IL4 (121010879): interleukin-4 [K05430]
  IL7 (121038088): interleukin-7 isoform X1 [K05431]
  EPO (121017646): LOW QUALITY PROTEIN: erythropoietin [K05437]
  CSF1 (121027641): macrophage colony-stimulating factor 1 isoform X1 [K05453]
  FLT3LG (121018775): fms-related tyrosine kinase 3 ligand isoform X1 [K05454]
  KITLG (121040655): kit ligand [K05461]
  CD44 (121043547): CD44 antigen isoform X1 [K06256]
  CD36 (121028799): platelet glycoprotein 4 [K06259]
  GP5 (121036427): platelet glycoprotein V [K06260]
  GP1BA (121016060): LOW QUALITY PROTEIN: platelet glycoprotein Ib alpha chain [K06261]
  GP9 (121022538): platelet glycoprotein IX [K06263]
  CD2 (121027770): T-cell surface antigen CD2 [K06449]
  CD3D (121035465): T-cell surface glycoprotein CD3 delta chain isoform X1 [K06450]
  CD3E (121035463): T-cell surface glycoprotein CD3 epsilon chain [K06451]
  CD3G (121035464): T-cell surface glycoprotein CD3 gamma chain [K06452]
  CD4 (121021965): T-cell surface glycoprotein CD4 [K06454]
  CD5 (121043340): T-cell surface glycoprotein CD5 [K06455]
  CD7 (121018097): T-cell surface glycoprotein CD7 [K06457]
  CD8A (121044489): T-cell surface glycoprotein CD8 alpha chain isoform X1 [K06458]
  CD8B (121044488): T-cell surface glycoprotein CD8 beta chain [K06459]
  CD9 (121022098): CD9 antigen [K06460]
  121022168: integrin alpha-M-like isoform X1 [K06461]
  CD19 (121022465): B-lymphocyte antigen CD19 isoform X1 [K06465]
  MS4A1 (121043354): B-lymphocyte antigen CD20-like [K06466]
  CD22 (121011573): B-cell receptor CD22 isoform X1 [K06467]
  FCER2 (121013904): low affinity immunoglobulin epsilon Fc receptor isoform X1 [K06468]
  121018959: CD33 antigen [K06473]
  CD34 (121011705): CD34 antigen [K06474]
  CD37 (121018768): leukocyte antigen CD37 isoform X1 [K06475]
  ITGA2B (121045100): integrin alpha-IIb [K06476]
  ITGA1 (121044475): integrin alpha-1 [K06480]
  ITGA2 (121044484): integrin alpha-2 [K06481]
  ITGA3 (121044805): integrin alpha-3 isoform X1 [K06482]
  ITGA4 (121030775): integrin alpha-4 isoform X1 [K06483]
  ITGA5 (121038440): integrin alpha-5 [K06484]
  ITGA6 (121030700): integrin alpha-6 isoform X1 [K06485]
  ITGB3 (121020145): integrin beta-3 [K06493]
  FCGR1A (121021100): LOW QUALITY PROTEIN: high affinity immunoglobulin gamma Fc receptor I [K06498]
  TFRC (121036378): transferrin receptor protein 1 [K06503]
  GYPA (121029137): glycophorin A [K06575]
  121021858: HLA class II histocompatibility antigen, DR alpha chain [K06752]
  121023070: HLA class II histocompatibility antigen, DR alpha chain-like [K06752]
  121026708: DLA class II histocompatibility antigen, DR-1 beta chain-like [K06752]
  121026710: HLA class II histocompatibility antigen, DR beta 5 chain-like [K06752]
  121026711: DLA class II histocompatibility antigen, DR-1 beta chain-like [K06752]
  121029254: DLA class II histocompatibility antigen, DR-1 beta chain-like [K06752]
  121029256: HLA class II histocompatibility antigen, DO beta chain-like isoform X1 [K06752]
  121029263: HLA class II histocompatibility antigen, DM beta chain isoform X1 [K06752]
  121029264: HLA class II histocompatibility antigen, DM alpha chain [K06752]
  121029266: HLA class II histocompatibility antigen, DO alpha chain [K06752]
  121029268: HLA class II histocompatibility antigen, DP beta 1 chain [K06752]
  121029269: LOW QUALITY PROTEIN: HLA class II histocompatibility antigen, DP alpha 1 chain [K06752]
  THPO (121034084): thrombopoietin isoform X1 [K06854]
  ANPEP (121042389): aminopeptidase N [K11140; EC 3.4.11.2]

This pathway is Hematopoietic cell lineage - Herpailurus yagouaroundi (jaguarundi).
KEGG pathway pyu04640
Class: Organismal Systems > Immune system
